Organism: Achromobacter animicus. Proteins placed by automatic annotation (unreviewed entries).

Member: acyl phosphate:glycerol-3-phosphate acyltransferase (EC 2.3.1.275). Genes: plsY (LMG26690_00692, A0A6S6ZV37)
  an acyl phosphate + sn-glycerol 3-phosphate = a 1-acyl-sn-glycero-3-phosphate + phosphate [RHEA:34075]
Member: phosphate acyltransferase (EC 2.3.1.274). Genes: plsX (LMG26690_02004, A0A6S6ZSI7)
  a fatty acyl-[ACP] + phosphate = an acyl phosphate + holo-[ACP] [RHEA:42292]

Pathway: phospholipid metabolism (lipid metabolism) in Achromobacter animicus.
